Nucleotide interconversion in Salmonella bongori N268 08
Subsystem of AGORA2 Salmonella bongori N268 08, a genome-scale metabolic model of Salmonella bongori N268 08, version 2.01. It holds 65 reactions and 39 genes.

1. 2,3-Cyclic UMP 3-nucleotidohydrolase, EC 3.1.4.16
   2,3-cyclic UMP(1-) + Water -> 3-UMP(2-) + proton  (cytosol)
   Genes: A464_RS21380

2. 2,3-Cyclic CMP 3-nucleotidohydrolase, EC 3.1.4.16
   2,3-Cyclic CMP + Water -> 3-cmp + proton  (cytosol)
   Genes: A464_RS21380

3. 2,3-Cyclic AMP 3-nucleotidohydrolase, EC 3.1.4.16
   2,3-Cyclic AMP + Water -> 3-AMP(2-) + proton  (cytosol)
   Genes: A464_RS21380

4. 2,3-Cyclic GMP 3-nucleotidohydrolase, EC 3.1.4.16
   2,3-Cyclic GMP + Water -> 3-GMP + proton  (cytosol)
   Genes: A464_RS21380

5. Adenylate Kinase, EC 2.7.4.3
   AMP + ATP <-> 2 ADP  (cytosol)
   Genes: A464_RS02125

6. adenylate kinase (Inorganic triphosphate), EC 2.7.4.3
   AMP + triphosphate(5-) <-> ADP + Diphosphate  (cytosol)
   Genes: A464_RS02125

7. Adenylate Cyclase, EC 4.6.1.1
   ATP -> 3,5-cyclic AMP(1-) + Diphosphate  (cytosol)
   Genes: (A464_RS19280 or A464_RS15550) or (A464_RS19280 or A464_RS15550)

8. ADPribose Diphosphatase, EC 3.6.1.13
   ADPribose + Water -> AMP + 2 proton + alpha-D-Ribose 5-phosphate  (cytosol)
   Genes: A464_RS15470

9. AMP nucleosidase, EC 3.2.2.4
   AMP + Water -> Adenine + alpha-D-Ribose 5-phosphate  (cytosol)
   Genes: A464_RS10470 or A464_RS23780

10. Purine-Nucleoside Phosphorylase (Adenosine), EC 2.4.2.1
   Adenosine + hydrogenphosphate <-> Adenine + alpha-D-Ribose 1-phosphate  (cytosol)
   Genes: A464_RS22385

11. Purine-Nucleoside Phosphorylase (Xanthosine), EC 2.4.2.-, 2.4.2.1
   hydrogenphosphate + xanthosine <-> alpha-D-Ribose 1-phosphate + Xanthine  (cytosol)
   Genes: A464_RS22385

12. Ap4A hydrolase, EC 3.6.1.41
   P(1),P(4)-bis(5-adenosyl) tetraphosphate(4-) + Water -> 2 ADP + 2 proton  (cytosol)
   Genes: A464_RS00380

13. 3, 5-Bisphosphate Nucleotidase, EC 3.1.3.7, 3.1.3.97
   Water + adenosine 3,5-bismonophosphate(4-) -> AMP + hydrogenphosphate  (cytosol)
   Genes: A464_RS21385

14. ATPcytidine 5-Phosphotransferase, EC 2.7.1.213, 2.7.1.48
   ATP + Cytidine -> ADP + CMP + proton  (cytosol)
   Genes: A464_RS10860

15. cytidine kinase (GTP), EC 2.7.1.213, 2.7.1.48
   Cytidine + GTP -> CMP + GDP + proton  (cytosol)
   Genes: A464_RS10860

16. Cytidylate Kinase (CMP), EC 2.7.4.14, 2.7.4.25
   ATP + CMP <-> ADP + CDP  (cytosol)
   Genes: A464_RS04395

17. Nucleoside-Diphosphate Kinase (ATP:CDP), EC 2.7.4.6
   ATP + CDP <-> ADP + CTP  (cytosol)
   Genes: A464_RS12730

18. dCTP deaminase, EC 3.5.4.13
   CTP + Water + proton -> Ammonium + UTP  (cytosol)
   Genes: A464_RS10855

19. CTP Synthase (NH3), EC 6.3.4.2
   ATP + Ammonium + UTP -> ADP + CTP + 2 proton + hydrogenphosphate  (cytosol)
   Genes: A464_RS14335

20. ribonucleoside-triphosphate reductase (CTP), EC 1.17.4.2
   CTP + Reduced thioredoxin -> dCTP + Water + Oxidized thioredoxin  (cytosol)
   Genes: A464_RS21525

21. dCTP deaminase, EC 3.5.4.13
   dCTP + Water + proton -> dUTP + Ammonium  (cytosol)
   Genes: A464_RS10855

22. Nucleoside-Diphosphate Kinase (ATP:dUDP), EC 2.7.4.6
   ATP + dUDP <-> ADP + dUTP  (cytosol)
   Genes: A464_RS12730

23. Nucleoside-Diphosphate Kinase (ATP:dCDP), EC 2.7.4.6
   ATP + dCDP <-> ADP + dCTP  (cytosol)
   Genes: A464_RS12730

24. UTPcytidine 5-phosphotransferase, EC 2.7.1.48
   Cytidine + UTP -> CMP + proton + UDP  (cytosol)
   Genes: A464_RS10860

25. Nucleoside-Diphosphate Kinase (ATP:UDP), EC 2.7.4.6
   ATP + UDP <-> ADP + UTP  (cytosol)
   Genes: A464_RS12730

26. ribonucleoside-triphosphate reductase (UTP), EC 1.17.4.2
   Reduced thioredoxin + UTP -> dUTP + Water + Oxidized thioredoxin  (cytosol)
   Genes: A464_RS21525

27. Ribonucleoside-Diphosphate Reductase (CDP), EC 1.17.4.1
   CDP + Reduced thioredoxin -> dCDP + Water + Oxidized thioredoxin  (cytosol)
   Genes: A464_RS11520 or (A464_RS13640 and A464_RS13650 and A464_RS13645) or A464_RS11515

28. Cytidylate Kinase (dCMP), EC 2.7.4.13, 2.7.4.14, 2.7.4.25
   ATP + dCMP <-> ADP + dCDP  (cytosol)
   Genes: A464_RS04395

29. Deoxyguanylate Kinase (dGMP:ATP), EC 2.7.4.12, 2.7.4.13, 2.7.4.8
   ATP + dGMP <-> ADP + dGDP  (cytosol)
   Genes: A464_RS18395

30. Nucleoside-Diphosphate Kinase (ATP:dGDP), EC 2.7.4.6
   ATP + dGDP <-> ADP + dGTP  (cytosol)
   Genes: A464_RS12730

31. Deoxyuridine Kinase (ATP:Deoxyuridine), EC 2.7.1.145, 2.7.1.21
   ATP + Deoxyuridine -> ADP + dUMP + proton  (cytosol)
   Genes: A464_RS08885

32. Thymidylate Synthase, EC 2.1.1.45
   dUMP + 5,10-Methylenetetrahydrofolate -> 7,8-Dihydrofolate + dTMP  (cytosol)
   Genes: A464_RS14535

33. DTMP Kinase, EC 2.7.4.12, 2.7.4.13, 2.7.4.9
   ATP + dTMP -> ADP + dTDP  (cytosol)
   Genes: A464_RS05580

34. Nucleoside-Diphosphate Kinase (ATP:dTDP), EC 2.7.4.6
   ATP + dTDP <-> ADP + dTTP  (cytosol)
   Genes: A464_RS12730

35. Deoxyuridine Phosphorylase, EC 2.4.2.1, 2.4.2.2, 2.4.2.3, 2.4.2.4
   Deoxyuridine + hydrogenphosphate <-> 2-Deoxy-D-ribose 1-phosphate + uracil  (cytosol)
   Genes: A464_RS22385

36. guanosine-5-triphosphate,3-diphosphate diphosphatase, EC 3.6.1.40
   Guanosine 3-diphosphate 5-triphosphate + Water -> proton + hydrogenphosphate + Guanosine 3,5-bis(diphosphate)  (cytosol)
   Genes: A464_RS19155

37. guanosine-3,5-bis(diphosphate) 3-diphosphatase, EC 3.1.7.2
   Water + Guanosine 3,5-bis(diphosphate) -> GDP + Diphosphate  (cytosol)
   Genes: A464_RS18405 or A464_RS14345

38. Inosine hydrolase, EC 3.2.2.8
   Water + Inosine -> Hypoxanthine + D-ribose  (cytosol)
   Genes: A464_RS03010

39. Nucleoside-Diphosphate Kinase (ATP:GDP), EC 2.7.4.6
   ATP + GDP <-> ADP + GTP  (cytosol)
   Genes: A464_RS12730

40. 5-Nucleotidase (dAMP), EC 3.1.3.5, 3.1.3.89
   dAMP(2-) + Water -> 2-deoxyadenosine + hydrogenphosphate  (cytosol)
   Genes: A464_RS00165 or A464_RS19970

41. Deoxyadenosine Deaminase, EC 3.5.4.4
   2-deoxyadenosine + Water + proton -> Deoxyinosine + Ammonium  (cytosol)
   Genes: A464_RS07225

42. 5-Nucleotidase (AMP), EC 3.1.3.5
   AMP + Water -> Adenosine + hydrogenphosphate  (cytosol)
   Genes: A464_RS19970 or A464_RS00165

43. 5-Nucleotidase (dGMP), EC 3.1.3.5, 3.1.3.89
   dGMP + Water -> Deoxyguanosine + hydrogenphosphate  (cytosol)
   Genes: A464_RS19970 or A464_RS00165

44. Ribonucleoside-Diphosphate Reductase (ADP), EC 1.17.4.1
   ADP + Reduced thioredoxin -> dADP + Water + Oxidized thioredoxin  (cytosol)
   Genes: A464_RS11520 or (A464_RS13645 and A464_RS13650 and A464_RS13640) or A464_RS11515

45. guanylate kinase (GMPdATP), EC 2.7.4.8
   dATP + GMP <-> dADP + GDP  (cytosol)
   Genes: A464_RS18395

46. Nucleoside-Diphosphate Kinase (ATP:dADP), EC 2.7.4.6
   ATP + dADP <-> ADP + dATP  (cytosol)
   Genes: A464_RS12730

47. ATP:AMP Phosphotransferase Ec:2.7.4.11
   ATP + dAMP(2-) <-> ADP + dADP  (cytosol)
   Genes: A464_RS02125

48. Ribonucleoside-Diphosphate Reductase (GDP), EC 1.17.4.1
   GDP + Reduced thioredoxin -> dGDP + Water + Oxidized thioredoxin  (cytosol)
   Genes: A464_RS11520 or (A464_RS13640 and A464_RS13650 and A464_RS13645) or A464_RS11515

49. Ribonucleoside-Diphosphate Reductase (UDP), EC 1.17.4.1
   Reduced thioredoxin + UDP -> dUDP + Water + Oxidized thioredoxin  (cytosol)
   Genes: A464_RS11520 or (A464_RS13645 and A464_RS13650 and A464_RS13640) or A464_RS11515

50. ribonucleoside-triphosphate reductase (ATP), EC 1.17.4.2
   ATP + Reduced thioredoxin -> dATP + Water + Oxidized thioredoxin  (cytosol)
   Genes: A464_RS21525

51. ribonucleoside-triphosphate reductase (GTP), EC 1.17.4.2
   GTP + Reduced thioredoxin -> dGTP + Water + Oxidized thioredoxin  (cytosol)
   Genes: A464_RS21525

52. Sulfate Adenylyltransferase, EC 2.7.7.4
   ATP + proton + sulfate -> 5-adenylyl sulfate(2-) + Diphosphate  (cytosol)
   Genes: A464_RS14245 or A464_RS14240

53. Adenylyl-Sulfate Kinase, EC 2.7.1.25
   5-adenylyl sulfate(2-) + ATP -> ADP + proton + Phosphoadenosine phosphosulfate  (cytosol)
   Genes: A464_RS14235

54. Thymidine Kinase (ATP:Thymidine), EC 2.7.1.145, 2.7.1.21
   ATP + Thymidine -> ADP + dTMP + proton  (cytosol)
   Genes: A464_RS08885

55. Adenylosuccinate Synthase, EC 6.3.4.4
   L-aspartate + GTP + IMP -> N6-(1,2-Dicarboxyethyl)-AMP + GDP + 2 proton + hydrogenphosphate  (cytosol)
   Genes: A464_RS21195

56. ITPcytidine 5-phosphotransferase, EC 2.7.4.14
   Cytidine + ITP(3-) -> CMP + proton + IDP(3-)  (cytosol)
   Genes: A464_RS04395

57. Nucleoside-Diphosphate Kinase (ATP:IDP), EC 2.7.4.6
   ATP + IDP(3-) <-> ADP + ITP(3-)  (cytosol)
   Genes: A464_RS12730

58. Guanylate Kinase (GMP:ATP), EC 2.7.4.8
   ATP + GMP <-> ADP + GDP  (cytosol)
   Genes: A464_RS18395

59. GMP Reductase, EC 1.7.1.7
   GMP + 2 proton + Nicotinamide adenine dinucleotide phosphate - reduced -> IMP + Nicotinamide adenine dinucleotide phosphate + Ammonium  (cytosol)
   Genes: A464_RS00655

60. IMP Dehydrogenase, EC 1.1.1.205
   Water + IMP + Nicotinamide adenine dinucleotide -> proton + Nicotinamide adenine dinucleotide - reduced + Xanthosine 5-phosphate  (cytosol)
   Genes: A464_RS12665

61. 5-Nucleotidase (XMP), EC 3.1.3.5
   Water + Xanthosine 5-phosphate -> hydrogenphosphate + xanthosine  (cytosol)
   Genes: A464_RS00165 or A464_RS19970

62. Xanthosine hydrolase, EC 3.2.2.8
   Water + xanthosine -> D-ribose + Xanthine  (cytosol)
   Genes: A464_RS03010

63. Guanosine ribohydrolase, EC 3.2.2.1
   Guanosine + Water -> Guanine + D-ribose  (cytosol)
   Genes: A464_RS03010

64. guanosine kinase, EC 2.7.1.73
   ATP + Guanosine -> ADP + GMP + proton  (cytosol)
   Genes: A464_RS02140

65. 5-Nucleotidase (GMP), EC 3.1.3.5
   GMP + Water -> Guanosine + hydrogenphosphate  (cytosol)
   Genes: A464_RS19970 or A464_RS00165

Genes: A464_RS21380, A464_RS02125, A464_RS19280, A464_RS15550, A464_RS15470, A464_RS14235, A464_RS21195, A464_RS10470, A464_RS23780, A464_RS00380, A464_RS21385, A464_RS14335, A464_RS10860, A464_RS04395, A464_RS07225, A464_RS10855, A464_RS18395, A464_RS05580, A464_RS08885, A464_RS22385, A464_RS00655, A464_RS03010, A464_RS02140, A464_RS19155, A464_RS12665, A464_RS12730, A464_RS00165, A464_RS19970, A464_RS18405, A464_RS14345, A464_RS11520, A464_RS13645, A464_RS13650, A464_RS13640, A464_RS11515, A464_RS21525, A464_RS14245, A464_RS14240, A464_RS14535